Organism: Homo sapiens

Predicted complexes listed under this subunit:
- MCM9, [this subunit] [hu.MAP3]
- PSG1, PSG6, PSG5, PSG3, [this subunit] [hu.MAP2]
- PSG1, PSG4, PSG6, PSG5, [this subunit] [hu.MAP2]

Subunit: PSG8